Omega-6 fatty acid metabolism in Homo sapiens
Subsystem of ecHepG2_batch (ecModels, ecHepG2), a genome-scale metabolic model of Homo sapiens. It holds 201 reactions and 34 genes.

1. HMR 2393 (HMR_2393)
   (7Z,10Z,13Z,16Z)-docosatetraenoyl-CoA + H+ + NADPH + O2 => (4Z,7Z,10Z,13Z,16Z)-docosapentaenoyl-CoA + 2 H2O + NADP+  (cytosol)

2. (arm) (arm_HMR_2368)
   H+ + linoleoyl-CoA + NADPH + O2 => pmet_HMR_2368  (cytosol)
   Genes: FADS2 or FADS1 or FADS3

3. (No1) (HMR_2368No1)
   0.0073409 prot_O95864 [extracellular] + pmet_HMR_2368 [cytosol] => gamma-linolenoyl-CoA [cytosol] + 2 H2O [cytosol] + NADP+ [cytosol]
   Genes: FADS2

4. (arm) (arm_HMR_2371)
   gamma-linolenoyl-CoA + malonyl-CoA => pmet_HMR_2371  (cytosol)
   Genes: ELOVL5 or ELOVL1 or ELOVL7 or ELOVL6 or ELOVL2

5. (No1) (HMR_2371No1)
   0.00010288 prot_Q9NYP7 [extracellular] + pmet_HMR_2371 [cytosol] => 3-oxo-dihomo-gamma-linolenoyl-CoA [cytosol] + CO2 [cytosol] + CoA [cytosol]
   Genes: ELOVL5

6. HMR 2374 (HMR_2374)
   3-oxo-dihomo-gamma-linolenoyl-CoA + H+ + NADPH => 3(S)-hydroxy-dihomo-gamma-linolenoyl-CoA + NADP+  (cytosol)

7. HMR 2376 (HMR_2376)
   3(S)-hydroxy-dihomo-gamma-linolenoyl-CoA => H2O + trans-2-cis,cis,cis-8,11,14-eicosatetraenoyl-CoA  (cytosol)

8. (No1) (HMR_2378No1)
   H+ [cytosol] + NADPH [cytosol] + trans-2-cis,cis,cis-8,11,14-eicosatetraenoyl-CoA [cytosol] + 0.0016244 prot_Q9NZ01 [extracellular] => dihomo-gamma-linolenoyl-CoA [cytosol] + NADP+ [cytosol]
   Genes: TECR

9. (arm) (arm_HMR_2380)
   dihomo-gamma-linolenoyl-CoA + H+ + NADPH + O2 => pmet_HMR_2380  (cytosol)
   Genes: FADS2 or FADS1 or FADS3

10. (No1) (HMR_2380No1)
   0.0073409 prot_O95864 [extracellular] + pmet_HMR_2380 [cytosol] => arachidonyl-CoA [cytosol] + 2 H2O [cytosol] + NADP+ [cytosol]
   Genes: FADS2

11. (arm) (arm_HMR_2383)
   arachidonyl-CoA + malonyl-CoA => pmet_HMR_2383  (cytosol)
   Genes: ELOVL5 or ELOVL1 or ELOVL7 or ELOVL6 or ELOVL2

12. (No1) (HMR_2383No1)
   0.00010288 prot_Q9NYP7 [extracellular] + pmet_HMR_2383 [cytosol] => 3-oxo-docosa-7,10,13,16-all-cis-tetraenoyl-CoA [cytosol] + CO2 [cytosol] + CoA [cytosol]
   Genes: ELOVL5

13. (No1) (HMR_2387No1)
   3-oxo-docosa-7,10,13,16-all-cis-tetraenoyl-CoA [cytosol] + H+ [cytosol] + NADPH [cytosol] + 4.7893e-05 prot_Q53GQ0 [extracellular] => 3(S)-hydroxy-docosa-7,10,13,16-all-cis-tetraenoyl-CoA [cytosol] + NADP+ [cytosol]
   Genes: HSD17B12

14. (arm) (arm_HMR_2389)
   3(S)-hydroxy-docosa-7,10,13,16-all-cis-tetraenoyl-CoA => pmet_HMR_2389  (cytosol)
   Genes: HACD3 or HIGD2A or HACD1 or HACD2

15. (No1) (HMR_2389No1)
   6.6138e-11 prot_Q9P035 [extracellular] + pmet_HMR_2389 [cytosol] => (2E,7Z,10Z,13Z,16Z)-docosapentaenoyl-CoA [cytosol] + H2O [cytosol]
   Genes: HACD3

16. (No2) (HMR_2389No2)
   6.6138e-11 prot_Q9BW72 [extracellular] + pmet_HMR_2389 [cytosol] => (2E,7Z,10Z,13Z,16Z)-docosapentaenoyl-CoA [cytosol] + H2O [cytosol]
   Genes: HIGD2A

17. (No3) (HMR_2389No3)
   6.6138e-11 prot_B0YJ81 [extracellular] + pmet_HMR_2389 [cytosol] => (2E,7Z,10Z,13Z,16Z)-docosapentaenoyl-CoA [cytosol] + H2O [cytosol]
   Genes: HACD1

18. (No4) (HMR_2389No4)
   6.6138e-11 prot_Q6Y1H2 [extracellular] + pmet_HMR_2389 [cytosol] => (2E,7Z,10Z,13Z,16Z)-docosapentaenoyl-CoA [cytosol] + H2O [cytosol]
   Genes: HACD2

19. (No2) (HMR_2383No2)
   0.00010288 prot_Q9BW60 [extracellular] + pmet_HMR_2383 [cytosol] => 3-oxo-docosa-7,10,13,16-all-cis-tetraenoyl-CoA [cytosol] + CO2 [cytosol] + CoA [cytosol]
   Genes: ELOVL1

20. (No3) (HMR_2383No3)
   0.00010288 prot_A1L3X0 [extracellular] + pmet_HMR_2383 [cytosol] => 3-oxo-docosa-7,10,13,16-all-cis-tetraenoyl-CoA [cytosol] + CO2 [cytosol] + CoA [cytosol]
   Genes: ELOVL7

21. (No4) (HMR_2383No4)
   0.00010288 prot_Q9H5J4 [extracellular] + pmet_HMR_2383 [cytosol] => 3-oxo-docosa-7,10,13,16-all-cis-tetraenoyl-CoA [cytosol] + CO2 [cytosol] + CoA [cytosol]
   Genes: ELOVL6

22. (No5) (HMR_2383No5)
   0.00010288 prot_Q9NXB9 [extracellular] + pmet_HMR_2383 [cytosol] => 3-oxo-docosa-7,10,13,16-all-cis-tetraenoyl-CoA [cytosol] + CO2 [cytosol] + CoA [cytosol]
   Genes: ELOVL2

23. (No2) (HMR_2380No2)
   0.00079365 prot_O60427 [extracellular] + pmet_HMR_2380 [cytosol] => arachidonyl-CoA [cytosol] + 2 H2O [cytosol] + NADP+ [cytosol]
   Genes: FADS1

24. (No3) (HMR_2380No3)
   0.00079365 prot_Q9Y5Q0 [extracellular] + pmet_HMR_2380 [cytosol] => arachidonyl-CoA [cytosol] + 2 H2O [cytosol] + NADP+ [cytosol]
   Genes: FADS3

25. (arm) (arm_HMR_2415)
   dihomo-gamma-linolenoyl-CoA + malonyl-CoA => pmet_HMR_2415  (cytosol)
   Genes: ELOVL5 or ELOVL1 or ELOVL7 or ELOVL6 or ELOVL2

26. (No1) (HMR_2415No1)
   0.00010288 prot_Q9NYP7 [extracellular] + pmet_HMR_2415 [cytosol] => 3-oxo-docosa-cis,cis,cis-10,13,16-trienoyl-CoA [cytosol] + CO2 [cytosol] + CoA [cytosol]
   Genes: ELOVL5

27. (No1) (HMR_2417No1)
   3-oxo-docosa-cis,cis,cis-10,13,16-trienoyl-CoA [cytosol] + H+ [cytosol] + NADPH [cytosol] + 4.7893e-05 prot_Q53GQ0 [extracellular] => 3(S)-hydroxy-10,13,16-all-cis-docosatrienoyl-CoA [cytosol] + NADP+ [cytosol]
   Genes: HSD17B12

28. (arm) (arm_HMR_2419)
   3(S)-hydroxy-10,13,16-all-cis-docosatrienoyl-CoA => pmet_HMR_2419  (cytosol)
   Genes: HACD3 or HIGD2A or HACD1 or HACD2

29. (No1) (HMR_2419No1)
   6.6138e-11 prot_Q9P035 [extracellular] + pmet_HMR_2419 [cytosol] => H2O [cytosol] + trans,cis,cis,cis-2,10,13,16-docosatetraenoyl-CoA [cytosol]
   Genes: HACD3

30. (No1) (HMR_2421No1)
   H+ [cytosol] + NADPH [cytosol] + trans,cis,cis,cis-2,10,13,16-docosatetraenoyl-CoA [cytosol] + 0.0016244 prot_Q9NZ01 [extracellular] => 10,13,16-docosatrienoyl-CoA [cytosol] + NADP+ [cytosol]
   Genes: TECR

31. (No2) (HMR_2419No2)
   6.6138e-11 prot_Q9BW72 [extracellular] + pmet_HMR_2419 [cytosol] => H2O [cytosol] + trans,cis,cis,cis-2,10,13,16-docosatetraenoyl-CoA [cytosol]
   Genes: HIGD2A

32. (No3) (HMR_2419No3)
   6.6138e-11 prot_B0YJ81 [extracellular] + pmet_HMR_2419 [cytosol] => H2O [cytosol] + trans,cis,cis,cis-2,10,13,16-docosatetraenoyl-CoA [cytosol]
   Genes: HACD1

33. (No4) (HMR_2419No4)
   6.6138e-11 prot_Q6Y1H2 [extracellular] + pmet_HMR_2419 [cytosol] => H2O [cytosol] + trans,cis,cis,cis-2,10,13,16-docosatetraenoyl-CoA [cytosol]
   Genes: HACD2

34. (No2) (HMR_2415No2)
   0.00010288 prot_Q9BW60 [extracellular] + pmet_HMR_2415 [cytosol] => 3-oxo-docosa-cis,cis,cis-10,13,16-trienoyl-CoA [cytosol] + CO2 [cytosol] + CoA [cytosol]
   Genes: ELOVL1

35. (No3) (HMR_2415No3)
   0.00010288 prot_A1L3X0 [extracellular] + pmet_HMR_2415 [cytosol] => 3-oxo-docosa-cis,cis,cis-10,13,16-trienoyl-CoA [cytosol] + CO2 [cytosol] + CoA [cytosol]
   Genes: ELOVL7

36. (No4) (HMR_2415No4)
   0.00010288 prot_Q9H5J4 [extracellular] + pmet_HMR_2415 [cytosol] => 3-oxo-docosa-cis,cis,cis-10,13,16-trienoyl-CoA [cytosol] + CO2 [cytosol] + CoA [cytosol]
   Genes: ELOVL6

37. (No5) (HMR_2415No5)
   0.00010288 prot_Q9NXB9 [extracellular] + pmet_HMR_2415 [cytosol] => 3-oxo-docosa-cis,cis,cis-10,13,16-trienoyl-CoA [cytosol] + CO2 [cytosol] + CoA [cytosol]
   Genes: ELOVL2

38. (No2) (HMR_2371No2)
   0.00010288 prot_Q9BW60 [extracellular] + pmet_HMR_2371 [cytosol] => 3-oxo-dihomo-gamma-linolenoyl-CoA [cytosol] + CO2 [cytosol] + CoA [cytosol]
   Genes: ELOVL1

39. (No3) (HMR_2371No3)
   0.00010288 prot_A1L3X0 [extracellular] + pmet_HMR_2371 [cytosol] => 3-oxo-dihomo-gamma-linolenoyl-CoA [cytosol] + CO2 [cytosol] + CoA [cytosol]
   Genes: ELOVL7

40. (No4) (HMR_2371No4)
   0.00010288 prot_Q9H5J4 [extracellular] + pmet_HMR_2371 [cytosol] => 3-oxo-dihomo-gamma-linolenoyl-CoA [cytosol] + CO2 [cytosol] + CoA [cytosol]
   Genes: ELOVL6

41. (No5) (HMR_2371No5)
   0.00010288 prot_Q9NXB9 [extracellular] + pmet_HMR_2371 [cytosol] => 3-oxo-dihomo-gamma-linolenoyl-CoA [cytosol] + CO2 [cytosol] + CoA [cytosol]
   Genes: ELOVL2

42. (No2) (HMR_2368No2)
   0.00079365 prot_O60427 [extracellular] + pmet_HMR_2368 [cytosol] => gamma-linolenoyl-CoA [cytosol] + 2 H2O [cytosol] + NADP+ [cytosol]
   Genes: FADS1

43. (No3) (HMR_2368No3)
   0.00079365 prot_Q9Y5Q0 [extracellular] + pmet_HMR_2368 [cytosol] => gamma-linolenoyl-CoA [cytosol] + 2 H2O [cytosol] + NADP+ [cytosol]
   Genes: FADS3

44. (arm) (arm_HMR_2395)
   (7Z,10Z,13Z,16Z)-docosatetraenoyl-CoA + malonyl-CoA => pmet_HMR_2395  (cytosol)
   Genes: ELOVL5 or ELOVL1 or ELOVL7 or ELOVL6 or ELOVL2

45. (No1) (HMR_2395No1)
   0.00010288 prot_Q9NYP7 [extracellular] + pmet_HMR_2395 [cytosol] => 3-oxo-tetracosa-9,12,15,18-all-cis-tetraenoyl-CoA [cytosol] + CO2 [cytosol] + CoA [cytosol]
   Genes: ELOVL5

46. (No1) (HMR_2397No1)
   3-oxo-tetracosa-9,12,15,18-all-cis-tetraenoyl-CoA [cytosol] + H+ [cytosol] + NADPH [cytosol] + 4.7893e-05 prot_Q53GQ0 [extracellular] => 3(S)-hydroxy-tetracosa-12,15,18,21-all-cis-tetraenoyl-CoA [cytosol] + NADP+ [cytosol]
   Genes: HSD17B12

47. (arm) (arm_HMR_2399)
   3(S)-hydroxy-tetracosa-12,15,18,21-all-cis-tetraenoyl-CoA => pmet_HMR_2399  (cytosol)
   Genes: HACD3 or HIGD2A or HACD1 or HACD2

48. (No1) (HMR_2399No1)
   6.6138e-11 prot_Q9P035 [extracellular] + pmet_HMR_2399 [cytosol] => 2-trans-9,12,15,18-all-cis-tetracosapentaenoyl-CoA [cytosol] + H2O [cytosol]
   Genes: HACD3

49. (No1) (HMR_2401No1)
   2-trans-9,12,15,18-all-cis-tetracosapentaenoyl-CoA [cytosol] + H+ [cytosol] + NADPH [cytosol] + 0.0016244 prot_Q9NZ01 [extracellular] => (9Z,12Z,15Z,18Z)-tetracosatetraenoyl-CoA [cytosol] + NADP+ [cytosol]
   Genes: TECR

50. HMR 2403 (HMR_2403)
   (9Z,12Z,15Z,18Z)-tetracosatetraenoyl-CoA + H+ + NADPH + O2 => (6Z,9Z,12Z,15Z,18Z)-tetracosapentaenoyl-CoA + 2 H2O + NADP+  (cytosol)

51. (No2) (HMR_2399No2)
   6.6138e-11 prot_Q9BW72 [extracellular] + pmet_HMR_2399 [cytosol] => 2-trans-9,12,15,18-all-cis-tetracosapentaenoyl-CoA [cytosol] + H2O [cytosol]
   Genes: HIGD2A

52. (No3) (HMR_2399No3)
   6.6138e-11 prot_B0YJ81 [extracellular] + pmet_HMR_2399 [cytosol] => 2-trans-9,12,15,18-all-cis-tetracosapentaenoyl-CoA [cytosol] + H2O [cytosol]
   Genes: HACD1

53. (No4) (HMR_2399No4)
   6.6138e-11 prot_Q6Y1H2 [extracellular] + pmet_HMR_2399 [cytosol] => 2-trans-9,12,15,18-all-cis-tetracosapentaenoyl-CoA [cytosol] + H2O [cytosol]
   Genes: HACD2

54. (No2) (HMR_2395No2)
   0.00010288 prot_Q9BW60 [extracellular] + pmet_HMR_2395 [cytosol] => 3-oxo-tetracosa-9,12,15,18-all-cis-tetraenoyl-CoA [cytosol] + CO2 [cytosol] + CoA [cytosol]
   Genes: ELOVL1

55. (No3) (HMR_2395No3)
   0.00010288 prot_A1L3X0 [extracellular] + pmet_HMR_2395 [cytosol] => 3-oxo-tetracosa-9,12,15,18-all-cis-tetraenoyl-CoA [cytosol] + CO2 [cytosol] + CoA [cytosol]
   Genes: ELOVL7

56. (No4) (HMR_2395No4)
   0.00010288 prot_Q9H5J4 [extracellular] + pmet_HMR_2395 [cytosol] => 3-oxo-tetracosa-9,12,15,18-all-cis-tetraenoyl-CoA [cytosol] + CO2 [cytosol] + CoA [cytosol]
   Genes: ELOVL6

57. (No5) (HMR_2395No5)
   0.00010288 prot_Q9NXB9 [extracellular] + pmet_HMR_2395 [cytosol] => 3-oxo-tetracosa-9,12,15,18-all-cis-tetraenoyl-CoA [cytosol] + CO2 [cytosol] + CoA [cytosol]
   Genes: ELOVL2

58. (arm) (arm_HMR_2408)
   (6Z,9Z,12Z,15Z,18Z)-tetracosapentaenoyl-CoA + O2 => pmet_HMR_2408  (peroxisome)
   Genes: ACOX3 or ACOX1

59. (No1) (HMR_2408No1)
   12.8601 prot_O15254 [extracellular] + pmet_HMR_2408 [peroxisome] => H2O2 [peroxisome] + trans-2-all-cis-6,9,12,15,18-tetracosahexaenoyl-CoA [peroxisome]
   Genes: ACOX3

60. (No1) (HMR_2409No1)
   H2O [peroxisome] + trans-2-all-cis-6,9,12,15,18-tetracosahexaenoyl-CoA [peroxisome] + 1.5288e-07 prot_Q08426 [extracellular] => 3(S)-hydroxy-tetracosa-6,9,12,15,18-all-cis-pentaenoyl-CoA [peroxisome]
   Genes: EHHADH

61. (arm) (arm_HMR_2410)
   3(S)-hydroxy-tetracosa-6,9,12,15,18-all-cis-pentaenoyl-CoA + NAD+ => pmet_HMR_2410  (peroxisome)
   Genes: EHHADH or HSD17B4

62. (No1) (HMR_2410No1)
   1.5288e-07 prot_Q08426 [extracellular] + pmet_HMR_2410 [peroxisome] => 3-oxo-all-cis-6,9,12,15,18-tetracosapentaenoyl-CoA [peroxisome] + H+ [peroxisome] + NADH [peroxisome]
   Genes: EHHADH

63. (arm) (arm_HMR_2411)
   3-oxo-all-cis-6,9,12,15,18-tetracosapentaenoyl-CoA + CoA => pmet_HMR_2411  (peroxisome)
   Genes: ACAA1 or MYO5B

64. (No1) (HMR_2411No1)
   1.8769e-05 prot_P09110 [extracellular] + pmet_HMR_2411 [peroxisome] => (4Z,7Z,10Z,13Z,16Z)-docosapentaenoyl-CoA [peroxisome] + acetyl-CoA [peroxisome]
   Genes: ACAA1

65. (arm) (arm_HMR_3469)
   (4Z,7Z,10Z)-hexadecatrienoyl-CoA + acetyl-CoA => pmet_HMR_3469  (peroxisome)
   Genes: ACAA1 or MYO5B

66. (No1) (HMR_3469No1)
   0.00019841 prot_P09110 [extracellular] + pmet_HMR_3469 [peroxisome] => 3-oxo-(6Z,9Z,12Z)-octadecatrienoyl-CoA [peroxisome] + CoA [peroxisome]
   Genes: ACAA1

67. (reversible) (arm) (arm_HMR_3468_REV)
   3-oxo-(6Z,9Z,12Z)-octadecatrienoyl-CoA + H+ + NADH => pmet_HMR_3468_REV  (peroxisome)
   Genes: EHHADH or HSD17B4

68. (reversible) (No1) (HMR_3468_REVNo1)
   5.4466e-07 prot_Q08426 [extracellular] + pmet_HMR_3468_REV [peroxisome] => 3(S)-hydroxy-(6Z,9Z,12Z)-octadecatrienoyl-CoA [peroxisome] + NAD+ [peroxisome]
   Genes: EHHADH

69. (arm) (arm_HMR_3468)
   3(S)-hydroxy-(6Z,9Z,12Z)-octadecatrienoyl-CoA + NAD+ => pmet_HMR_3468  (peroxisome)
   Genes: EHHADH or HSD17B4

70. (No1) (HMR_3468No1)
   1.5288e-07 prot_Q08426 [extracellular] + pmet_HMR_3468 [peroxisome] => 3-oxo-(6Z,9Z,12Z)-octadecatrienoyl-CoA [peroxisome] + H+ [peroxisome] + NADH [peroxisome]
   Genes: EHHADH

71. (reversible) (arm) (arm_HMR_3469_REV)
   3-oxo-(6Z,9Z,12Z)-octadecatrienoyl-CoA + CoA => pmet_HMR_3469_REV  (peroxisome)
   Genes: ACAA1 or MYO5B

72. (reversible) (No1) (HMR_3469_REVNo1)
   1.8769e-05 prot_P09110 [extracellular] + pmet_HMR_3469_REV [peroxisome] => (4Z,7Z,10Z)-hexadecatrienoyl-CoA [peroxisome] + acetyl-CoA [peroxisome]
   Genes: ACAA1

73. (arm) (arm_HMR_3470)
   (4Z,7Z,10Z)-hexadecatrienoyl-CoA + O2 => pmet_HMR_3470  (peroxisome)
   Genes: ACOX3 or ACOX1

74. (No1) (HMR_3470No1)
   12.8601 prot_O15254 [extracellular] + pmet_HMR_3470 [peroxisome] => (2E,4Z,7Z,10Z)-hexadecatetraenoyl-CoA [peroxisome] + H2O2 [peroxisome]
   Genes: ACOX3

75. (arm) (arm_HMR_3471)
   (2E,4Z,7Z,10Z)-hexadecatetraenoyl-CoA + H+ + NADPH => pmet_HMR_3471  (peroxisome)
   Genes: DECR1 or DECR2

76. (No1) (HMR_3471No1)
   2.924e-05 prot_Q16698 [extracellular] + pmet_HMR_3471 [peroxisome] => (3Z,7Z,10Z)-hexadecatrienoyl-CoA [peroxisome] + NADP+ [peroxisome]
   Genes: DECR1

77. (arm) (arm_HMR_3472)
   (3Z,7Z,10Z)-hexadecatrienoyl-CoA => pmet_HMR_3472  (peroxisome)
   Genes: EHHADH or ECI1 or ECI2

78. (No1) (HMR_3472No1)
   1.5288e-07 prot_Q08426 [extracellular] + pmet_HMR_3472 [peroxisome] => trans,cis,cis-2,7,10-hexadecatrienoyl-CoA [peroxisome]
   Genes: EHHADH

79. (No2) (HMR_3472No2)
   1.0175e-05 prot_P42126 [extracellular] + pmet_HMR_3472 [peroxisome] => trans,cis,cis-2,7,10-hexadecatrienoyl-CoA [peroxisome]
   Genes: ECI1

80. (No3) (HMR_3472No3)
   1.0175e-05 prot_O75521 [extracellular] + pmet_HMR_3472 [peroxisome] => trans,cis,cis-2,7,10-hexadecatrienoyl-CoA [peroxisome]
   Genes: ECI2

81. (reversible) (arm) (arm_HMR_3471_REV)
   (3Z,7Z,10Z)-hexadecatrienoyl-CoA + NADP+ => pmet_HMR_3471_REV  (peroxisome)
   Genes: DECR1 or DECR2

82. (reversible) (No1) (HMR_3471_REVNo1)
   6.4094e-05 prot_Q16698 [extracellular] + pmet_HMR_3471_REV [peroxisome] => (2E,4Z,7Z,10Z)-hexadecatetraenoyl-CoA [peroxisome] + H+ [peroxisome] + NADPH [peroxisome]
   Genes: DECR1

83. (reversible) (No2) (HMR_3471_REVNo2)
   6.4094e-05 prot_Q9NUI1 [extracellular] + pmet_HMR_3471_REV [peroxisome] => (2E,4Z,7Z,10Z)-hexadecatetraenoyl-CoA [peroxisome] + H+ [peroxisome] + NADPH [peroxisome]
   Genes: DECR2

84. (No2) (HMR_3471No2)
   2.924e-05 prot_Q9NUI1 [extracellular] + pmet_HMR_3471 [peroxisome] => (3Z,7Z,10Z)-hexadecatrienoyl-CoA [peroxisome] + NADP+ [peroxisome]
   Genes: DECR2

85. (No2) (HMR_3470No2)
   12.8601 prot_Q15067 [extracellular] + pmet_HMR_3470 [peroxisome] => (2E,4Z,7Z,10Z)-hexadecatetraenoyl-CoA [peroxisome] + H2O2 [peroxisome]
   Genes: ACOX1

86. (reversible) (No2) (HMR_3469_REVNo2)
   1.8769e-05 prot_Q9ULV0 [extracellular] + pmet_HMR_3469_REV [peroxisome] => (4Z,7Z,10Z)-hexadecatrienoyl-CoA [peroxisome] + acetyl-CoA [peroxisome]
   Genes: MYO5B

87. (No2) (HMR_3468No2)
   1.4172e-06 prot_P51659 [extracellular] + pmet_HMR_3468 [peroxisome] => 3-oxo-(6Z,9Z,12Z)-octadecatrienoyl-CoA [peroxisome] + H+ [peroxisome] + NADH [peroxisome]
   Genes: HSD17B4

88. (reversible) (No2) (HMR_3468_REVNo2)
   1.4172e-06 prot_P51659 [extracellular] + pmet_HMR_3468_REV [peroxisome] => 3(S)-hydroxy-(6Z,9Z,12Z)-octadecatrienoyl-CoA [peroxisome] + NAD+ [peroxisome]
   Genes: HSD17B4

89. (No2) (HMR_3469No2)
   0.00019841 prot_Q9ULV0 [extracellular] + pmet_HMR_3469 [peroxisome] => 3-oxo-(6Z,9Z,12Z)-octadecatrienoyl-CoA [peroxisome] + CoA [peroxisome]
   Genes: MYO5B

90. (No2) (HMR_2411No2)
   1.8769e-05 prot_Q9ULV0 [extracellular] + pmet_HMR_2411 [peroxisome] => (4Z,7Z,10Z,13Z,16Z)-docosapentaenoyl-CoA [peroxisome] + acetyl-CoA [peroxisome]
   Genes: MYO5B

91. (No2) (HMR_2410No2)
   1.4172e-06 prot_P51659 [extracellular] + pmet_HMR_2410 [peroxisome] => 3-oxo-all-cis-6,9,12,15,18-tetracosapentaenoyl-CoA [peroxisome] + H+ [peroxisome] + NADH [peroxisome]
   Genes: HSD17B4

92. (No2) (HMR_2408No2)
   12.8601 prot_Q15067 [extracellular] + pmet_HMR_2408 [peroxisome] => H2O2 [peroxisome] + trans-2-all-cis-6,9,12,15,18-tetracosahexaenoyl-CoA [peroxisome]
   Genes: ACOX1

93. (arm) (arm_HMR_2423)
   linoleoyl-CoA + malonyl-CoA => pmet_HMR_2423  (cytosol)
   Genes: ELOVL5 or ELOVL1 or ELOVL7 or ELOVL6 or ELOVL2

94. (No1) (HMR_2423No1)
   0.00010288 prot_Q9NYP7 [extracellular] + pmet_HMR_2423 [cytosol] => 3-oxoeicosa-cis,cis-11,14-dienoyl-CoA [cytosol] + CO2 [cytosol] + CoA [cytosol]
   Genes: ELOVL5

95. (No1) (HMR_2426No1)
   3-oxoeicosa-cis,cis-11,14-dienoyl-CoA [cytosol] + H+ [cytosol] + NADPH [cytosol] + 4.7893e-05 prot_Q53GQ0 [extracellular] => (3S)-hydroxy-eicosa-cis,cis-11,14-dienoyl-CoA [cytosol] + NADP+ [cytosol]
   Genes: HSD17B12

96. (arm) (arm_HMR_2428)
   (3S)-hydroxy-eicosa-cis,cis-11,14-dienoyl-CoA => pmet_HMR_2428  (cytosol)
   Genes: HACD3 or HIGD2A or HACD1 or HACD2

97. (No1) (HMR_2428No1)
   6.6138e-11 prot_Q9P035 [extracellular] + pmet_HMR_2428 [cytosol] => H2O [cytosol] + trans,cis,cis-2,11,14-eicosatrienoyl-CoA [cytosol]
   Genes: HACD3

98. (No1) (HMR_2430No1)
   H+ [cytosol] + NADPH [cytosol] + trans,cis,cis-2,11,14-eicosatrienoyl-CoA [cytosol] + 0.0016244 prot_Q9NZ01 [extracellular] => (11Z,14Z)-eicosadienoyl-CoA [cytosol] + NADP+ [cytosol]
   Genes: TECR

99. (arm) (arm_HMR_2433)
   (11Z,14Z)-eicosadienoyl-CoA + malonyl-CoA => pmet_HMR_2433  (cytosol)
   Genes: ELOVL5 or ELOVL1 or ELOVL7 or ELOVL6 or ELOVL2

100. (No1) (HMR_2433No1)
   0.00010288 prot_Q9NYP7 [extracellular] + pmet_HMR_2433 [cytosol] => 3-oxodocasa-cis,cis-13,16-dienoyl-CoA [cytosol] + CO2 [cytosol] + CoA [cytosol]
   Genes: ELOVL5

101. (No1) (HMR_2434No1)
   3-oxodocasa-cis,cis-13,16-dienoyl-CoA [cytosol] + H+ [cytosol] + NADPH [cytosol] + 4.7893e-05 prot_Q53GQ0 [extracellular] => (3S)-hydroxy-docasa-cis,cis-13,16-dienoyl-CoA [cytosol] + NADP+ [cytosol]
   Genes: HSD17B12

102. (arm) (arm_HMR_2435)
   (3S)-hydroxy-docasa-cis,cis-13,16-dienoyl-CoA => pmet_HMR_2435  (cytosol)
   Genes: HACD3 or HIGD2A or HACD1 or HACD2

103. (No1) (HMR_2435No1)
   6.6138e-11 prot_Q9P035 [extracellular] + pmet_HMR_2435 [cytosol] => H2O [cytosol] + trans,cis,cis-2,13,16-docasatrienoyl-CoA [cytosol]
   Genes: HACD3

104. (No1) (HMR_2436No1)
   H+ [cytosol] + NADPH [cytosol] + trans,cis,cis-2,13,16-docasatrienoyl-CoA [cytosol] + 0.0016244 prot_Q9NZ01 [extracellular] => (13Z,16Z)-docosadienoyl-CoA [cytosol] + NADP+ [cytosol]
   Genes: TECR

105. (No2) (HMR_2435No2)
   6.6138e-11 prot_Q9BW72 [extracellular] + pmet_HMR_2435 [cytosol] => H2O [cytosol] + trans,cis,cis-2,13,16-docasatrienoyl-CoA [cytosol]
   Genes: HIGD2A

106. (No3) (HMR_2435No3)
   6.6138e-11 prot_B0YJ81 [extracellular] + pmet_HMR_2435 [cytosol] => H2O [cytosol] + trans,cis,cis-2,13,16-docasatrienoyl-CoA [cytosol]
   Genes: HACD1

107. (No4) (HMR_2435No4)
   6.6138e-11 prot_Q6Y1H2 [extracellular] + pmet_HMR_2435 [cytosol] => H2O [cytosol] + trans,cis,cis-2,13,16-docasatrienoyl-CoA [cytosol]
   Genes: HACD2

108. (No2) (HMR_2433No2)
   0.00010288 prot_Q9BW60 [extracellular] + pmet_HMR_2433 [cytosol] => 3-oxodocasa-cis,cis-13,16-dienoyl-CoA [cytosol] + CO2 [cytosol] + CoA [cytosol]
   Genes: ELOVL1

109. (No3) (HMR_2433No3)
   0.00010288 prot_A1L3X0 [extracellular] + pmet_HMR_2433 [cytosol] => 3-oxodocasa-cis,cis-13,16-dienoyl-CoA [cytosol] + CO2 [cytosol] + CoA [cytosol]
   Genes: ELOVL7

110. (No4) (HMR_2433No4)
   0.00010288 prot_Q9H5J4 [extracellular] + pmet_HMR_2433 [cytosol] => 3-oxodocasa-cis,cis-13,16-dienoyl-CoA [cytosol] + CO2 [cytosol] + CoA [cytosol]
   Genes: ELOVL6

111. (No5) (HMR_2433No5)
   0.00010288 prot_Q9NXB9 [extracellular] + pmet_HMR_2433 [cytosol] => 3-oxodocasa-cis,cis-13,16-dienoyl-CoA [cytosol] + CO2 [cytosol] + CoA [cytosol]
   Genes: ELOVL2

112. (No2) (HMR_2428No2)
   6.6138e-11 prot_Q9BW72 [extracellular] + pmet_HMR_2428 [cytosol] => H2O [cytosol] + trans,cis,cis-2,11,14-eicosatrienoyl-CoA [cytosol]
   Genes: HIGD2A

113. (No3) (HMR_2428No3)
   6.6138e-11 prot_B0YJ81 [extracellular] + pmet_HMR_2428 [cytosol] => H2O [cytosol] + trans,cis,cis-2,11,14-eicosatrienoyl-CoA [cytosol]
   Genes: HACD1

114. (No4) (HMR_2428No4)
   6.6138e-11 prot_Q6Y1H2 [extracellular] + pmet_HMR_2428 [cytosol] => H2O [cytosol] + trans,cis,cis-2,11,14-eicosatrienoyl-CoA [cytosol]
   Genes: HACD2

115. (No2) (HMR_2423No2)
   0.00010288 prot_Q9BW60 [extracellular] + pmet_HMR_2423 [cytosol] => 3-oxoeicosa-cis,cis-11,14-dienoyl-CoA [cytosol] + CO2 [cytosol] + CoA [cytosol]
   Genes: ELOVL1

116. (No3) (HMR_2423No3)
   0.00010288 prot_A1L3X0 [extracellular] + pmet_HMR_2423 [cytosol] => 3-oxoeicosa-cis,cis-11,14-dienoyl-CoA [cytosol] + CO2 [cytosol] + CoA [cytosol]
   Genes: ELOVL7

117. (No4) (HMR_2423No4)
   0.00010288 prot_Q9H5J4 [extracellular] + pmet_HMR_2423 [cytosol] => 3-oxoeicosa-cis,cis-11,14-dienoyl-CoA [cytosol] + CO2 [cytosol] + CoA [cytosol]
   Genes: ELOVL6

118. (No5) (HMR_2423No5)
   0.00010288 prot_Q9NXB9 [extracellular] + pmet_HMR_2423 [cytosol] => 3-oxoeicosa-cis,cis-11,14-dienoyl-CoA [cytosol] + CO2 [cytosol] + CoA [cytosol]
   Genes: ELOVL2

119. (arm) (arm_HMR_3444)
   arachidonyl-CoA + FAD => pmet_HMR_3444  (mitochondria)
   Genes: ACADVL or ACADM or ACAD9

120. (No1) (HMR_3444No1)
   6.825e-06 prot_P49748 [extracellular] + pmet_HMR_3444 [mitochondria] => 2-trans-cis,cis,cis,cis-4,8,11,14-eicosapentaenoyl-CoA [mitochondria] + FADH2 [mitochondria]
   Genes: ACADVL

121. (arm) (arm_HMR_3446)
   2-trans-cis,cis,cis,cis-4,8,11,14-eicosapentaenoyl-CoA + H+ + NADPH => pmet_HMR_3446  (mitochondria)
   Genes: DECR1 or DECR2

122. (No1) (HMR_3446No1)
   pmet_HMR_3446 [mitochondria] + 2.924e-05 prot_Q16698 [extracellular] => NADP+ [mitochondria] + trans-3-cis-8,11,14-eicosatetraenoyl-CoA [mitochondria]
   Genes: DECR1

123. (arm) (arm_HMR_3447)
   trans-3-cis-8,11,14-eicosatetraenoyl-CoA => pmet_HMR_3447  (mitochondria)
   Genes: ECH1 or ECI1 or ECI2

124. (No1) (HMR_3447No1)
   pmet_HMR_3447 [mitochondria] + 5.6805e-08 prot_Q13011 [extracellular] => trans-2-cis,cis,cis-8,11,14-eicosatetraenoyl-CoA [mitochondria]
   Genes: ECH1

125. (arm) (arm_HMR_3449)
   H2O + trans-2-cis,cis,cis-8,11,14-eicosatetraenoyl-CoA => pmet_HMR_3449  (mitochondria)
   Genes: HADHA or ECHS1

126. (No1) (HMR_3449No1)
   2.3837e-06 prot_P40939 [extracellular] + pmet_HMR_3449 [mitochondria] => 3(S)-hydroxy-dihomo-gamma-linolenoyl-CoA [mitochondria]
   Genes: HADHA

127. (arm) (arm_HMR_3450)
   3(S)-hydroxy-dihomo-gamma-linolenoyl-CoA + NAD+ => pmet_HMR_3450  (mitochondria)
   Genes: HSD17B10 or HADHA or HADH

128. (No1) (HMR_3450No1)
   1.5288e-07 prot_Q99714 [extracellular] + pmet_HMR_3450 [mitochondria] => 3-oxo-dihomo-gamma-linolenoyl-CoA [mitochondria] + H+ [mitochondria] + NADH [mitochondria]
   Genes: HSD17B10

129. (arm) (arm_HMR_3451)
   3-oxo-dihomo-gamma-linolenoyl-CoA + CoA => pmet_HMR_3451  (mitochondria)
   Genes: HADHA or HADHB or ACAA2

130. (No1) (HMR_3451No1)
   2.3837e-06 prot_P40939 [extracellular] + pmet_HMR_3451 [mitochondria] => acetyl-CoA [mitochondria] + gamma-linolenoyl-CoA [mitochondria]
   Genes: HADHA

131. (arm) (arm_HMR_3455)
   (4Z,7Z,10Z)-hexadecatrienoyl-CoA + acetyl-CoA => pmet_HMR_3455  (mitochondria)
   Genes: HADHA or HADHB or ACAA2

132. (No1) (HMR_3455No1)
   2.3837e-06 prot_P40939 [extracellular] + pmet_HMR_3455 [mitochondria] => 3-oxo-(6Z,9Z,12Z)-octadecatrienoyl-CoA [mitochondria] + CoA [mitochondria]
   Genes: HADHA

133. (reversible) (arm) (arm_HMR_3454_REV)
   3-oxo-(6Z,9Z,12Z)-octadecatrienoyl-CoA + H+ + NADH => pmet_HMR_3454_REV  (mitochondria)
   Genes: HSD17B10 or HADHA or HADH

134. (reversible) (No1) (HMR_3454_REVNo1)
   5.4466e-07 prot_Q99714 [extracellular] + pmet_HMR_3454_REV [mitochondria] => 3(S)-hydroxy-(6Z,9Z,12Z)-octadecatrienoyl-CoA [mitochondria] + NAD+ [mitochondria]
   Genes: HSD17B10

135. (arm) (arm_HMR_3454)
   3(S)-hydroxy-(6Z,9Z,12Z)-octadecatrienoyl-CoA + NAD+ => pmet_HMR_3454  (mitochondria)
   Genes: HSD17B10 or HADHA or HADH

136. (No1) (HMR_3454No1)
   1.5288e-07 prot_Q99714 [extracellular] + pmet_HMR_3454 [mitochondria] => 3-oxo-(6Z,9Z,12Z)-octadecatrienoyl-CoA [mitochondria] + H+ [mitochondria] + NADH [mitochondria]
   Genes: HSD17B10

137. (reversible) (arm) (arm_HMR_3455_REV)
   3-oxo-(6Z,9Z,12Z)-octadecatrienoyl-CoA + CoA => pmet_HMR_3455_REV  (mitochondria)
   Genes: HADHA or HADHB or ACAA2

138. (reversible) (No1) (HMR_3455_REVNo1)
   2.3837e-06 prot_P40939 [extracellular] + pmet_HMR_3455_REV [mitochondria] => (4Z,7Z,10Z)-hexadecatrienoyl-CoA [mitochondria] + acetyl-CoA [mitochondria]
   Genes: HADHA

139. (arm) (arm_HMR_3456)
   (4Z,7Z,10Z)-hexadecatrienoyl-CoA + O2 => pmet_HMR_3456  (mitochondria)
   Genes: ACADVL or ACADM or ACAD9

140. (No1) (HMR_3456No1)
   6.825e-06 prot_P49748 [extracellular] + pmet_HMR_3456 [mitochondria] => (2E,4Z,7Z,10Z)-hexadecatetraenoyl-CoA [mitochondria] + H2O2 [mitochondria]
   Genes: ACADVL

141. (arm) (arm_HMR_3457)
   (2E,4Z,7Z,10Z)-hexadecatetraenoyl-CoA + H+ + NADPH => pmet_HMR_3457  (mitochondria)
   Genes: DECR1 or DECR2

142. (No1) (HMR_3457No1)
   2.924e-05 prot_Q16698 [extracellular] + pmet_HMR_3457 [mitochondria] => (3Z,7Z,10Z)-hexadecatrienoyl-CoA [mitochondria] + NADP+ [mitochondria]
   Genes: DECR1

143. (arm) (arm_HMR_3458)
   (3Z,7Z,10Z)-hexadecatrienoyl-CoA => pmet_HMR_3458  (mitochondria)
   Genes: ECI1 or ECI2

144. (No1) (HMR_3458No1)
   1.0175e-05 prot_P42126 [extracellular] + pmet_HMR_3458 [mitochondria] => trans,cis,cis-2,7,10-hexadecatrienoyl-CoA [mitochondria]
   Genes: ECI1

145. (No2) (HMR_3458No2)
   1.0175e-05 prot_O75521 [extracellular] + pmet_HMR_3458 [mitochondria] => trans,cis,cis-2,7,10-hexadecatrienoyl-CoA [mitochondria]
   Genes: ECI2

146. (reversible) (arm) (arm_HMR_3457_REV)
   (3Z,7Z,10Z)-hexadecatrienoyl-CoA + NADP+ => pmet_HMR_3457_REV  (mitochondria)
   Genes: DECR1 or DECR2

147. (reversible) (No1) (HMR_3457_REVNo1)
   6.4094e-05 prot_Q16698 [extracellular] + pmet_HMR_3457_REV [mitochondria] => (2E,4Z,7Z,10Z)-hexadecatetraenoyl-CoA [mitochondria] + H+ [mitochondria] + NADPH [mitochondria]
   Genes: DECR1

148. (reversible) (No2) (HMR_3457_REVNo2)
   6.4094e-05 prot_Q9NUI1 [extracellular] + pmet_HMR_3457_REV [mitochondria] => (2E,4Z,7Z,10Z)-hexadecatetraenoyl-CoA [mitochondria] + H+ [mitochondria] + NADPH [mitochondria]
   Genes: DECR2

149. (No2) (HMR_3457No2)
   2.924e-05 prot_Q9NUI1 [extracellular] + pmet_HMR_3457 [mitochondria] => (3Z,7Z,10Z)-hexadecatrienoyl-CoA [mitochondria] + NADP+ [mitochondria]
   Genes: DECR2

150. (No2) (HMR_3456No2)
   1.4468e-05 prot_P11310 [extracellular] + pmet_HMR_3456 [mitochondria] => (2E,4Z,7Z,10Z)-hexadecatetraenoyl-CoA [mitochondria] + H2O2 [mitochondria]
   Genes: ACADM

151. (No3) (HMR_3456No3)
   2.8637e-08 prot_Q9H845 [extracellular] + pmet_HMR_3456 [mitochondria] => (2E,4Z,7Z,10Z)-hexadecatetraenoyl-CoA [mitochondria] + H2O2 [mitochondria]
   Genes: ACAD9

152. (reversible) (No2) (HMR_3455_REVNo2)
   1.8769e-05 prot_P55084 [extracellular] + pmet_HMR_3455_REV [mitochondria] => (4Z,7Z,10Z)-hexadecatrienoyl-CoA [mitochondria] + acetyl-CoA [mitochondria]
   Genes: HADHB

153. (reversible) (No3) (HMR_3455_REVNo3)
   1.8769e-05 prot_P42765 [extracellular] + pmet_HMR_3455_REV [mitochondria] => (4Z,7Z,10Z)-hexadecatrienoyl-CoA [mitochondria] + acetyl-CoA [mitochondria]
   Genes: ACAA2

154. (No2) (HMR_3454No2)
   2.3837e-06 prot_P40939 [extracellular] + pmet_HMR_3454 [mitochondria] => 3-oxo-(6Z,9Z,12Z)-octadecatrienoyl-CoA [mitochondria] + H+ [mitochondria] + NADH [mitochondria]
   Genes: HADHA

155. (No3) (HMR_3454No3)
   1.5288e-07 prot_Q16836 [extracellular] + pmet_HMR_3454 [mitochondria] => 3-oxo-(6Z,9Z,12Z)-octadecatrienoyl-CoA [mitochondria] + H+ [mitochondria] + NADH [mitochondria]
   Genes: HADH

156. (reversible) (No2) (HMR_3454_REVNo2)
   2.3837e-06 prot_P40939 [extracellular] + pmet_HMR_3454_REV [mitochondria] => 3(S)-hydroxy-(6Z,9Z,12Z)-octadecatrienoyl-CoA [mitochondria] + NAD+ [mitochondria]
   Genes: HADHA

157. (reversible) (No3) (HMR_3454_REVNo3)
   5.4466e-07 prot_Q16836 [extracellular] + pmet_HMR_3454_REV [mitochondria] => 3(S)-hydroxy-(6Z,9Z,12Z)-octadecatrienoyl-CoA [mitochondria] + NAD+ [mitochondria]
   Genes: HADH

158. (No2) (HMR_3455No2)
   0.00019841 prot_P55084 [extracellular] + pmet_HMR_3455 [mitochondria] => 3-oxo-(6Z,9Z,12Z)-octadecatrienoyl-CoA [mitochondria] + CoA [mitochondria]
   Genes: HADHB

159. (No3) (HMR_3455No3)
   0.00019841 prot_P42765 [extracellular] + pmet_HMR_3455 [mitochondria] => 3-oxo-(6Z,9Z,12Z)-octadecatrienoyl-CoA [mitochondria] + CoA [mitochondria]
   Genes: ACAA2

160. (arm) (arm_HMR_3452)
   FAD + gamma-linolenoyl-CoA => pmet_HMR_3452  (mitochondria)
   Genes: ACADVL or ACADM or ACAD9

161. (No1) (HMR_3452No1)
   6.825e-06 prot_P49748 [extracellular] + pmet_HMR_3452 [mitochondria] => (2E,6Z,9Z,12Z)-octadecatetraenoyl-CoA [mitochondria] + FADH2 [mitochondria]
   Genes: ACADVL

162. (arm) (arm_HMR_3453)
   (2E,6Z,9Z,12Z)-octadecatetraenoyl-CoA + H2O => pmet_HMR_3453  (mitochondria)
   Genes: HADHA or ECHS1

163. (No1) (HMR_3453No1)
   2.3837e-06 prot_P40939 [extracellular] + pmet_HMR_3453 [mitochondria] => 3(S)-hydroxy-(6Z,9Z,12Z)-octadecatrienoyl-CoA [mitochondria]
   Genes: HADHA

164. (No2) (HMR_3453No2)
   4.9017e-08 prot_P30084 [extracellular] + pmet_HMR_3453 [mitochondria] => 3(S)-hydroxy-(6Z,9Z,12Z)-octadecatrienoyl-CoA [mitochondria]
   Genes: ECHS1

165. (No2) (HMR_3452No2)
   1.4468e-05 prot_P11310 [extracellular] + pmet_HMR_3452 [mitochondria] => (2E,6Z,9Z,12Z)-octadecatetraenoyl-CoA [mitochondria] + FADH2 [mitochondria]
   Genes: ACADM

166. (No3) (HMR_3452No3)
   2.8637e-08 prot_Q9H845 [extracellular] + pmet_HMR_3452 [mitochondria] => (2E,6Z,9Z,12Z)-octadecatetraenoyl-CoA [mitochondria] + FADH2 [mitochondria]
   Genes: ACAD9

167. (No2) (HMR_3451No2)
   1.8769e-05 prot_P55084 [extracellular] + pmet_HMR_3451 [mitochondria] => acetyl-CoA [mitochondria] + gamma-linolenoyl-CoA [mitochondria]
   Genes: HADHB

168. (No3) (HMR_3451No3)
   1.8769e-05 prot_P42765 [extracellular] + pmet_HMR_3451 [mitochondria] => acetyl-CoA [mitochondria] + gamma-linolenoyl-CoA [mitochondria]
   Genes: ACAA2

169. (No2) (HMR_3450No2)
   2.3837e-06 prot_P40939 [extracellular] + pmet_HMR_3450 [mitochondria] => 3-oxo-dihomo-gamma-linolenoyl-CoA [mitochondria] + H+ [mitochondria] + NADH [mitochondria]
   Genes: HADHA

170. (No3) (HMR_3450No3)
   1.5288e-07 prot_Q16836 [extracellular] + pmet_HMR_3450 [mitochondria] => 3-oxo-dihomo-gamma-linolenoyl-CoA [mitochondria] + H+ [mitochondria] + NADH [mitochondria]
   Genes: HADH

171. (No2) (HMR_3449No2)
   4.9017e-08 prot_P30084 [extracellular] + pmet_HMR_3449 [mitochondria] => 3(S)-hydroxy-dihomo-gamma-linolenoyl-CoA [mitochondria]
   Genes: ECHS1

172. (No2) (HMR_3447No2)
   pmet_HMR_3447 [mitochondria] + 1.0175e-05 prot_P42126 [extracellular] => trans-2-cis,cis,cis-8,11,14-eicosatetraenoyl-CoA [mitochondria]
   Genes: ECI1

173. (No3) (HMR_3447No3)
   pmet_HMR_3447 [mitochondria] + 1.0175e-05 prot_O75521 [extracellular] => trans-2-cis,cis,cis-8,11,14-eicosatetraenoyl-CoA [mitochondria]
   Genes: ECI2

174. (No2) (HMR_3446No2)
   pmet_HMR_3446 [mitochondria] + 2.924e-05 prot_Q9NUI1 [extracellular] => NADP+ [mitochondria] + trans-3-cis-8,11,14-eicosatetraenoyl-CoA [mitochondria]
   Genes: DECR2

175. (No2) (HMR_3444No2)
   1.4468e-05 prot_P11310 [extracellular] + pmet_HMR_3444 [mitochondria] => 2-trans-cis,cis,cis,cis-4,8,11,14-eicosapentaenoyl-CoA [mitochondria] + FADH2 [mitochondria]
   Genes: ACADM

176. (No3) (HMR_3444No3)
   2.8637e-08 prot_Q9H845 [extracellular] + pmet_HMR_3444 [mitochondria] => 2-trans-cis,cis,cis,cis-4,8,11,14-eicosapentaenoyl-CoA [mitochondria] + FADH2 [mitochondria]
   Genes: ACAD9

177. (arm) (arm_HMR_3448)
   dihomo-gamma-linolenoyl-CoA + FAD => pmet_HMR_3448  (mitochondria)
   Genes: ACADVL or ACADM or ACAD9

178. (No1) (HMR_3448No1)
   6.825e-06 prot_P49748 [extracellular] + pmet_HMR_3448 [mitochondria] => FADH2 [mitochondria] + trans-2-cis,cis,cis-8,11,14-eicosatetraenoyl-CoA [mitochondria]
   Genes: ACADVL

179. (No2) (HMR_3448No2)
   1.4468e-05 prot_P11310 [extracellular] + pmet_HMR_3448 [mitochondria] => FADH2 [mitochondria] + trans-2-cis,cis,cis-8,11,14-eicosatetraenoyl-CoA [mitochondria]
   Genes: ACADM

180. (No3) (HMR_3448No3)
   2.8637e-08 prot_Q9H845 [extracellular] + pmet_HMR_3448 [mitochondria] => FADH2 [mitochondria] + trans-2-cis,cis,cis-8,11,14-eicosatetraenoyl-CoA [mitochondria]
   Genes: ACAD9

181. (arm) (arm_HMR_3459)
   arachidonyl-CoA + O2 => pmet_HMR_3459  (peroxisome)
   Genes: ACOX3 or ACOX1

182. (No1) (HMR_3459No1)
   12.8601 prot_O15254 [extracellular] + pmet_HMR_3459 [peroxisome] => 2-trans-cis,cis,cis,cis-4,8,11,14-eicosapentaenoyl-CoA [peroxisome] + H2O2 [peroxisome]
   Genes: ACOX3

183. (arm) (arm_HMR_3461)
   2-trans-cis,cis,cis,cis-4,8,11,14-eicosapentaenoyl-CoA + H+ + NADPH => pmet_HMR_3461  (peroxisome)
   Genes: DECR1 or DECR2

184. (No1) (HMR_3461No1)
   2.924e-05 prot_Q16698 [extracellular] + pmet_HMR_3461 [peroxisome] => NADP+ [peroxisome] + trans-3-cis-8,11,14-eicosatetraenoyl-CoA [peroxisome]
   Genes: DECR1

185. (arm) (arm_HMR_3462)
   trans-3-cis-8,11,14-eicosatetraenoyl-CoA => pmet_HMR_3462  (peroxisome)
   Genes: EHHADH or ECI1 or ECI2

186. (No1) (HMR_3462No1)
   1.5288e-07 prot_Q08426 [extracellular] + pmet_HMR_3462 [peroxisome] => trans-2-cis,cis,cis-8,11,14-eicosatetraenoyl-CoA [peroxisome]
   Genes: EHHADH

187. (No1) (HMR_3463No1)
   H2O [peroxisome] + trans-2-cis,cis,cis-8,11,14-eicosatetraenoyl-CoA [peroxisome] + 1.5288e-07 prot_Q08426 [extracellular] => 3(S)-hydroxy-dihomo-gamma-linolenoyl-CoA [peroxisome]
   Genes: EHHADH

188. (arm) (arm_HMR_3464)
   3(S)-hydroxy-dihomo-gamma-linolenoyl-CoA + NAD+ => pmet_HMR_3464  (peroxisome)
   Genes: EHHADH or HSD17B4

189. (No1) (HMR_3464No1)
   1.5288e-07 prot_Q08426 [extracellular] + pmet_HMR_3464 [peroxisome] => 3-oxo-dihomo-gamma-linolenoyl-CoA [peroxisome] + H+ [peroxisome] + NADH [peroxisome]
   Genes: EHHADH

190. (arm) (arm_HMR_3465)
   3-oxo-dihomo-gamma-linolenoyl-CoA + CoA => pmet_HMR_3465  (peroxisome)
   Genes: ACAA1 or MYO5B

191. (No1) (HMR_3465No1)
   1.8769e-05 prot_P09110 [extracellular] + pmet_HMR_3465 [peroxisome] => acetyl-CoA [peroxisome] + gamma-linolenoyl-CoA [peroxisome]
   Genes: ACAA1

192. (arm) (arm_HMR_3466)
   gamma-linolenoyl-CoA + O2 => pmet_HMR_3466  (peroxisome)
   Genes: ACOX3 or ACOX1

193. (No1) (HMR_3466No1)
   12.8601 prot_O15254 [extracellular] + pmet_HMR_3466 [peroxisome] => (2E,6Z,9Z,12Z)-octadecatetraenoyl-CoA [peroxisome] + H2O2 [peroxisome]
   Genes: ACOX3

194. (No1) (HMR_3467No1)
   (2E,6Z,9Z,12Z)-octadecatetraenoyl-CoA [peroxisome] + H2O [peroxisome] + 1.5288e-07 prot_Q08426 [extracellular] => 3(S)-hydroxy-(6Z,9Z,12Z)-octadecatrienoyl-CoA [peroxisome]
   Genes: EHHADH

195. (No2) (HMR_3466No2)
   12.8601 prot_Q15067 [extracellular] + pmet_HMR_3466 [peroxisome] => (2E,6Z,9Z,12Z)-octadecatetraenoyl-CoA [peroxisome] + H2O2 [peroxisome]
   Genes: ACOX1

196. (No2) (HMR_3465No2)
   1.8769e-05 prot_Q9ULV0 [extracellular] + pmet_HMR_3465 [peroxisome] => acetyl-CoA [peroxisome] + gamma-linolenoyl-CoA [peroxisome]
   Genes: MYO5B

197. (No2) (HMR_3464No2)
   1.4172e-06 prot_P51659 [extracellular] + pmet_HMR_3464 [peroxisome] => 3-oxo-dihomo-gamma-linolenoyl-CoA [peroxisome] + H+ [peroxisome] + NADH [peroxisome]
   Genes: HSD17B4

198. (No2) (HMR_3462No2)
   1.0175e-05 prot_P42126 [extracellular] + pmet_HMR_3462 [peroxisome] => trans-2-cis,cis,cis-8,11,14-eicosatetraenoyl-CoA [peroxisome]
   Genes: ECI1

199. (No3) (HMR_3462No3)
   1.0175e-05 prot_O75521 [extracellular] + pmet_HMR_3462 [peroxisome] => trans-2-cis,cis,cis-8,11,14-eicosatetraenoyl-CoA [peroxisome]
   Genes: ECI2

200. (No2) (HMR_3461No2)
   2.924e-05 prot_Q9NUI1 [extracellular] + pmet_HMR_3461 [peroxisome] => NADP+ [peroxisome] + trans-3-cis-8,11,14-eicosatetraenoyl-CoA [peroxisome]
   Genes: DECR2

201. (No2) (HMR_3459No2)
   12.8601 prot_Q15067 [extracellular] + pmet_HMR_3459 [peroxisome] => 2-trans-cis,cis,cis,cis-4,8,11,14-eicosapentaenoyl-CoA [peroxisome] + H2O2 [peroxisome]
   Genes: ACOX1